Pyridoxine 5'-phosphate biosynthesis in Zavarzinia compransoris

Class: Cofactor biosynthesis. Proteins placed by automatic annotation (unreviewed entries).

Sub-pathway: pyridoxine 5'-phosphate from D-erythrose 4-phosphate
Step 4 of 5: 4-hydroxythreonine-4-phosphate dehydrogenase (EC 1.1.1.262). Genes: pdxA (DKG75_03695, A0A317EAH8)
  4-(phosphooxy)-L-threonine + NAD(+) = 3-amino-2-oxopropyl phosphate + CO2 + NADH [RHEA:32275]
Step 5 of 5: pyridoxine 5'-phosphate synthase (EC 2.6.99.2). Genes: pdxJ (DKG75_04990, A0A317EAD0)
  3-amino-2-oxopropyl phosphate + 1-deoxy-D-xylulose 5-phosphate = pyridoxine 5'-phosphate + phosphate + 2 H2O + H(+) [RHEA:15265]
